# Cell cycle organisation > cytokinesis > preprophase microtubule organization > TON1-TRM-PP2A (TTP) preprophase band formation complex > PP2A-phosphatase regulatory component TON2/FASS

Organism: Oryza brachyantha
Source: MapMan bin assignment (PLAZA 5.0)

Genes assigned to this bin (1):
- LOC102714647 (probable serine/threonine-protein phosphatase 2A regulatory subunit B'' subunit TON2)

Identifier: 13.4.1.2.5
Parent bin: Cell cycle organisation > cytokinesis > preprophase microtubule organization > TON1-TRM-PP2A (TTP) preprophase band formation complex
